Organism: Saccharothrix espanaensis DSM 44229. Proteins placed by automatic annotation (unreviewed entries).

Sub-pathway: L-glutamate 5-semialdehyde from L-glutamate
Step 1 of 2: glutamate 5-kinase (EC 2.7.2.11). Genes: proB (BN6_14260, K0JVD9)
  L-glutamate + ATP = L-glutamyl 5-phosphate + ADP [RHEA:14877]
Step 2 of 2: glutamate-5-semialdehyde dehydrogenase (EC 1.2.1.41). Genes: proA (BN6_14310, K0JVE4)
  L-glutamate 5-semialdehyde + phosphate + NADP(+) = L-glutamyl 5-phosphate + NADPH + H(+) [RHEA:19541]

Sub-pathway: L-proline from L-glutamate 5-semialdehyde
Step 1 of 1: pyrroline-5-carboxylate reductase (EC 1.5.1.2). Genes: proC (BN6_81000, K0KCP2)
  L-proline + NADP(+) = (S)-1-pyrroline-5-carboxylate + NADPH + 2 H(+) [RHEA:14109]
  L-proline + NAD(+) = (S)-1-pyrroline-5-carboxylate + NADH + 2 H(+) [RHEA:14105]

Not placed at a step:
Other members. Genes: rocD (BN6_19090, K0JWQ9)

Pathway: L-proline biosynthesis (amino-acid biosynthesis) in Saccharothrix espanaensis DSM 44229.
